Organism: Novipirellula artificiosorum. Proteins placed by automatic annotation (unreviewed entries).

Sub-pathway: glycerone phosphate from L-rhamnose
Step 1 of 3: L-rhamnose isomerase (EC 5.3.1.14). Genes: rhaA (Poly41_53390, A0A5C6D7Z9)
  L-rhamnopyranose = L-rhamnulose [RHEA:23160]

Pathway: L-rhamnose degradation (carbohydrate degradation) in Novipirellula artificiosorum.
